One subsystem of EMBL GEMs Thalassobaculum salexigens DSM 19539, a genome-scale metabolic model of Thalassobaculum salexigens DSM 19539: 3 reactions and 4 genes.
The model file names no subsystems; reactions are grouped by the subsystem or pathway that their identifiers have in BiGG, VMH, KEGG or MetaCyc, so a group may be only a fragment of its pathway.

reaction | equation | compartment | EC | gene rule | PMID
Fatty acid  CoA ligase  hexadecanoate | ATP + Coenzyme A + Hexadecanoate (n-C16:0) -> AMP + Palmitoyl-CoA (n-C16:0CoA) + Diphosphate | cytosol | 6.2.1.3 | WP_028792956.1 or WP_028793040.1 or WP_028793315.1 or WP_084619066.1 | -
Fatty acid  CoA ligase  hexadecenoate | ATP + Coenzyme A + Hexadecenoate (n-C16:1) -> AMP + Hexadecenoyl-CoA (n-C16:1CoA) + Diphosphate | cytosol | - | WP_028792956.1 or WP_028793040.1 or WP_084619066.1 | -
Fatty acid  CoA ligase  octadecenoate | ATP + Coenzyme A + Octadecenoate (n-C18:1) -> AMP + Octadecenoyl-CoA (n-C18:1CoA) + Diphosphate | cytosol | - | WP_028792956.1 or WP_028793040.1 or WP_084619066.1 | -

Subsystem: Fatty acid activation